(R)-pantothenate biosynthesis in Paenibacillus agaridevorans

Class: Cofactor biosynthesis. Proteins placed by automatic annotation (unreviewed entries).

Sub-pathway: (R)-pantoate from 3-methyl-2-oxobutanoate
Step 1 of 2: 3-methyl-2-oxobutanoate hydroxymethyltransferase (EC 2.1.2.11). Genes: panB (PAT3040_06855, A0A2R5F0U5)
  (6R)-5,10-methylene-5,6,7,8-tetrahydrofolate + 3-methyl-2-oxobutanoate + H2O = 2-dehydropantoate + (6S)-5,6,7,8-tetrahydrofolate [RHEA:11824]

Sub-pathway: beta-alanine from L-aspartate
Step 1 of 1: aspartate 1-decarboxylase (EC 4.1.1.11). Genes: panD (PAT3040_06853, A0A2R5F5C7)
  L-aspartate + H(+) = beta-alanine + CO2 [RHEA:19497]

Sub-pathway: (R)-pantothenate from (R)-pantoate and beta-alanine
Step 1 of 1: pantoate--beta-alanine ligase (AMP-forming) (EC 6.3.2.1). Genes: panC (PAT3040_06854, A0A2R5F6D6)
  (R)-pantoate + beta-alanine + ATP = (R)-pantothenate + AMP + diphosphate + H(+) [RHEA:10912]
